7,8-dihydroneopterin triphosphate biosynthesis in Spongiibacter nanhainus

Class: Cofactor biosynthesis. Proteins placed by automatic annotation (unreviewed entries).

Sub-pathway: 7,8-dihydroneopterin triphosphate from GTP
Step 1 of 1: GTP cyclohydrolase I (EC 3.5.4.16). Genes: folE (I6N98_04505, A0A7T4R2N8), folE (I6N98_05720, A0A7T4R2Y0)
  GTP + H2O = 7,8-dihydroneopterin 3'-triphosphate + formate + H(+) [RHEA:17473]
